MapMan bin: Multi-process regulation > Programmed Cell Death (PCD) system > PCD suppressor (BI-1)
Species: Amborella trichopoda
Database: MapMan bin assignment (PLAZA 5.0)
Identifier: 27.2.3
Parent bin: Multi-process regulation > Programmed Cell Death (PCD) system

Genes assigned to this bin (2):
- ATR0684G045
- ATR0665G511
